CDP-diacylglycerol biosynthesis in Shigella dysenteriae Sd197

Class: Phospholipid metabolism. Proteins placed by automatic annotation (unreviewed entries).

Sub-pathway: CDP-diacylglycerol from sn-glycerol 3-phosphate
Step 2 of 3: 1-acylglycerol-3-phosphate O-acyltransferase (EC 2.3.1.51). Genes: plsC (SDY_3219, Q32BS7)
  a 1-acyl-sn-glycero-3-phosphate + an acyl-CoA = a 1,2-diacyl-sn-glycero-3-phosphate + CoA [RHEA:19709]
Step 3 of 3: phosphatidate cytidylyltransferase (EC 2.7.7.41). Genes: cdsA (SDY_0191, Q32JT4)
  a 1,2-diacyl-sn-glycero-3-phosphate + CTP + H(+) = a CDP-1,2-diacyl-sn-glycerol + diphosphate [RHEA:16229]
